# Valine, leucine and isoleucine degradation - Pseudobutyrivibrio xylanivorans
KEGG pathway pxv00280
Organism: Pseudobutyrivibrio xylanivorans (Prokaryotes > Bacteria > Clostridia > Pseudobutyrivibrio)
Projected from a reference pathway through KEGG orthologs, so not all of it need apply to this organism.
Class: Metabolism > Amino acid metabolism

[Reactions]
  L-Leucine <=> 4-Methyl-2-oxopentanoate. L-Leucine + 2-Oxoglutarate <=> 4-Methyl-2-oxopentanoate + L-Glutamate (R01090, EC 2.6.1.42). Catalysed by branched-chain amino acid aminotransferase: FXF36_05580.
  (S)-2-Methylbutanoyl-CoA => 2-Methylbut-2-enoyl-CoA. (S)-2-Methylbutanoyl-CoA + Acceptor <=> 2-Methylbut-2-enoyl-CoA + Reduced acceptor (R03172, EC 1.3.8.1). Catalysed by butyryl-CoA dehydrogenase: FXF36_02130.
  Acetyl-CoA <=> Acetoacetyl-CoA. 2 Acetyl-CoA <=> CoA + Acetoacetyl-CoA (R00238, EC 2.3.1.9). Catalysed by acetyl-CoA C-acetyltransferase: FXF36_02140.
  2-Methylpropanoyl-CoA => 2-Methylprop-2-enoyl-CoA. 2-Methylpropanoyl-CoA + Acceptor <=> 2-Methylprop-2-enoyl-CoA + Reduced acceptor (R02661, EC 1.3.8.1). Catalysed by butyryl-CoA dehydrogenase: FXF36_02130.
  L-Valine <=> 3-Methyl-2-oxobutanoic acid. L-Valine + 2-Oxoglutarate <=> 3-Methyl-2-oxobutanoic acid + L-Glutamate (R01214, EC 2.6.1.42). Catalysed by branched-chain amino acid aminotransferase: FXF36_05580.
  L-Isoleucine <=> (S)-3-Methyl-2-oxopentanoic acid. L-Isoleucine + 2-Oxoglutarate <=> (S)-3-Methyl-2-oxopentanoic acid + L-Glutamate (R02199, EC 2.6.1.42). Catalysed by branched-chain amino acid aminotransferase: FXF36_05580.
